FMN biosynthesis in Pseudorhodoferax soli

Class: Cofactor biosynthesis. Proteins placed by automatic annotation (unreviewed entries).

Sub-pathway: FMN from riboflavin (ATP route)
Step 1 of 1: riboflavin kinase (EC 2.7.1.26); FAD synthase (EC 2.7.7.2). Genes: DES41_101568 (A0A368YCP6)
  riboflavin + ATP = FMN + ADP + H(+) [RHEA:14357]
  FMN + ATP + H(+) = FAD + diphosphate [RHEA:17237]
